# IgSF CAM signaling - Naumovozyma dairenensis
KEGG pathway ndi04517
Organism: Naumovozyma dairenensis (Eukaryotes > Fungi > Ascomycetes > Saccharomycetes)
Genes are placed on KEGG's reference pathway by orthology. The organism may not use every step.

Interactions and regulation (reference wiring, genes placed by orthology)
- NDAI0K02100 activates NDAI0C04820.
- NDAI0D02710 indirectly activates NDAI0E04880 group (NDAI0E04880, NDAI0C00270, NDAI0J02030, NDAI0I01440, NDAI0A03970, NDAI0G02900, NDAI0I00150).

Genes
- NDAI0K00270 (NDAI_0K00270): hypothetical protein [K07374]
- NDAI0C06490 (NDAI_0C06490): hypothetical protein [K07375]
- NDAI0H01620 (NDAI_0H01620): hypothetical protein [K10418]
- NDAI0D00180 (NDAI_0D00180): hypothetical protein [K04513]
- NDAI0J00230 (NDAI_0J00230): hypothetical protein [K04513]
- NDAI0K02100 (NDAI_0K02100): hypothetical protein [K04409; EC 2.7.11.1]
- NDAI0C04820 (NDAI_0C04820): hypothetical protein [K04393]
- NDAI0D02710 (NDAI_0D02710): hypothetical protein [K23612]
- NDAI0D01830 (NDAI_0D01830): hypothetical protein [K10352]
- NDAI0B04110 (NDAI_0B04110): hypothetical protein [K07941]
- NDAI0G02900 (NDAI_0G02900): hypothetical protein [K17260]
- NDAI0A03970 (NDAI_0A03970): hypothetical protein [K18584]
- NDAI0I01440 (NDAI_0I01440): hypothetical protein [K05757]
- NDAI0I00150 (NDAI_0I00150): hypothetical protein [K05758]
- NDAI0J02030 (NDAI_0J02030): hypothetical protein [K05756]
- NDAI0C00270 (NDAI_0C00270): hypothetical protein [K05755]
- NDAI0E04880 (NDAI_0E04880): hypothetical protein [K05754]
- NDAI0E04610 (NDAI_0E04610): hypothetical protein [K02677; EC 2.7.11.13]
